L-homocysteine biosynthesis in Methylobacterium oryzae CBMB20

Class: Amino-acid biosynthesis. Proteins placed by automatic annotation (unreviewed entries).

Sub-pathway: L-homocysteine from S-adenosyl-L-homocysteine
Step 1 of 1: adenosylhomocysteinase (EC 3.13.2.1). Genes: ahcY (MOC_0921, A0A089NLA8)
  S-adenosyl-L-homocysteine + H2O = L-homocysteine + adenosine [RHEA:21708]
